# beta-Lactam resistance - Ensifer canadensis
KEGG pathway ecaa01501
Organism: Ensifer canadensis (Prokaryotes > Bacteria > Alphaproteobacteria > Ensifer)
The steps and any description are KEGG's general ones. This genome's genes are matched to them by orthology.
Class: Human Diseases > Drug resistance: antimicrobial

[Interactions and regulation (reference wiring, genes placed by orthology)]
  UDPMurNAc(oyl-L-Ala-D-gamma-Glu-L-Lys-D-Ala-D-Ala) inhibits J3R84_26975 [ampR].
  nagZ/J3R84_26735 [nagZ] indirectly inhibits J3R84_26975 [ampR].
  bla inhibits beta-Lactam antibiotics.
  beta-Lactam antibiotics inhibits J3R84_03635 [mrcA] group (J3R84_03635 [mrcA], J3R84_05305 [mrcA], J3R84_18375 [mrcA], J3R84_26980 [mrcA], J3R84_29510 [mrcA]), J3R84_11140 [ftsI]/J3R84_26985 [ftsI] and the complex of nolG group (nolG, J3R84_10885 [acrB], J3R84_13470 [acrB], J3R84_15940 [acrB], J3R84_18440 [acrB], J3R84_21410 [acrB], J3R84_36560 [acrB]) + nolF group (nolF, J3R84_10890 [acrA], J3R84_13465 [acrA], J3R84_15945 [acrA], J3R84_18445 [acrA], J3R84_21415 [acrA], J3R84_36565 [acrA]) + tolC.
  beta-Lactam antibiotics indirectly activates oppB group (oppB, J3R84_25260 [oppA], J3R84_25250 [oppC], J3R84_25245 [oppF]).
  oppB group indirectly activates nagZ/J3R84_26735 [nagZ].

[Genes]
  nagZ (J3R84_06395): beta-N-acetylhexosaminidase [K01207; EC 3.2.1.52]
  J3R84_26735: glycoside hydrolase family 3 protein [K01207; EC 3.2.1.52]
  J3R84_26975: LysR family transcriptional regulator [K17850]
  J3R84_25260: peptide ABC transporter substrate-binding protein [K15580]
  oppB (J3R84_25255): oligopeptide ABC transporter permease OppB [K15581]
  J3R84_25250: ABC transporter permease subunit [K15582]
  J3R84_25245: ABC transporter ATP-binding protein [K10823]
  bla (J3R84_03380): class
  J3R84_22305: class
  J3R84_10890: efflux RND transporter periplasmic adaptor subunit [K03585]
  J3R84_13465: efflux RND transporter periplasmic adaptor subunit [K03585]
  J3R84_15945: efflux RND transporter periplasmic adaptor subunit [K03585]
  J3R84_18445: efflux RND transporter periplasmic adaptor subunit [K03585]
  J3R84_21415: efflux RND transporter periplasmic adaptor subunit [K03585]
  nolF (J3R84_29225): nodulation protein NolF [K03585]
  J3R84_36565: efflux RND transporter periplasmic adaptor subunit [K03585]
  J3R84_10885: efflux RND transporter permease subunit [K18138]
  J3R84_13470: efflux RND transporter permease subunit [K18138]
  J3R84_15940: efflux RND transporter permease subunit [K18138]
  J3R84_18440: multidrug efflux RND transporter permease subunit [K18138]
  J3R84_21410: multidrug efflux RND transporter permease subunit [K18138]
  nolG (J3R84_29230): nodulation protein NolG [K18138]
  J3R84_36560: efflux RND transporter permease subunit [K18138]
  J3R84_26635: HAMP domain-containing protein [K18143; EC 2.7.13.3]
  J3R84_26640: response regulator [K18144]
  tolC (J3R84_06340): outer membrane channel protein TolC [K12340]
  J3R84_03635: penicillin-binding protein [K05366; EC 2.4.99.28, 3.4.16.4]
  J3R84_05305: penicillin-binding protein 1A [K05366; EC 2.4.99.28, 3.4.16.4]
  J3R84_18375: penicillin-binding protein [K05366; EC 2.4.99.28, 3.4.16.4]
  J3R84_26980: penicillin-binding protein 1A [K05366; EC 2.4.99.28, 3.4.16.4]
  J3R84_29510: PBP1A family penicillin-binding protein [K05366; EC 2.4.99.28, 3.4.16.4]
  J3R84_11140: penicillin-binding protein 2 [K03587; EC 3.4.16.4]
  J3R84_26985: penicillin-binding protein 2 [K03587; EC 3.4.16.4]
  bla (J3R84_26965): subclass B3 metallo-beta-lactamase [K17837; EC 3.5.2.6]
